One subsystem of EMBL GEMs Cyclobacterium lianum CGMCC 1 6102, a genome-scale metabolic model of Cyclobacterium lianum CGMCC 1 6102: 12 reactions and 18 genes.
The model file names no subsystems; reactions are grouped by the subsystem or pathway that their identifiers have in BiGG, VMH, KEGG or MetaCyc, so a group may be only a fragment of its pathway.

1. Alanyl aminopeptidase (cys-gly), EC 3.4.13.18
   Cys-Gly + H2O → L-Cysteine + Glycine  (cytosol)
   Genes: WP_073093393.1 or WP_073095383.1

2. Cysteine Desulfhydrase, EC 4.4.1.8
   L-Cysteine + H2O → Hydrogen sulfide + Ammonium + Pyruvate  (cytosol)
   Genes: WP_073090526.1 or WP_073094171.1 or WP_073097119.1

3. Cysteine synthase, EC 2.5.1.65
   O-Acetyl-L-serine + Hydrogen sulfide → Acetate + L-Cysteine + H+  (cytosol)
   Genes: WP_073095425.1

4. Cysteine desulfurase
   L-Cysteine → L-Alanine + Sulfur  (cytosol)
   Genes: WP_073093393.1

5. Cysteine transaminase, EC 2.6.1.3
   2-Oxoglutarate + L-Cysteine ⇌ L-Glutamate + Mercaptopyruvate  (cytosol)
   Genes: WP_073095437.1

6. Sulfate adenyltransferase, EC 2.7.7.4
   ATP + GTP + H2O + Sulfate → Adenosine 5'-phosphosulfate + GDP + Phosphate + Diphosphate  (cytosol)
   Genes: WP_073095384.1 or (WP_073094707.1 and WP_073094708.1)

7. Adenylyl-sulfate kinase, EC 2.7.1.25
   Adenosine 5'-phosphosulfate + ATP → ADP + H+ + 3'-Phosphoadenylyl sulfate  (cytosol)
   Genes: WP_073094179.1 or WP_084097251.1 or (WP_073094707.1 and WP_073094708.1)

8. Phosphoadenylyl-sulfate reductase (thioredoxin), EC 1.8.4.8
   3'-Phosphoadenylyl sulfate + Reduced thioredoxin → 2 H+ + Adenosine 3',5'-bisphosphate + Sulfite + Oxidized thioredoxin  (cytosol)
   Genes: WP_073094456.1 or WP_073094986.1 or WP_073096414.1

9. 3',5'-bisphosphate nucleotidase, EC 3.1.3.7
   H2O + Adenosine 3',5'-bisphosphate → AMP + Phosphate  (cytosol)
   Genes: WP_073094705.1 or WP_073098204.1

10. Serine O-acetyltransferase, EC 2.3.1.30
   Acetyl-CoA + L-Serine ⇌ O-Acetyl-L-serine + Coenzyme A  (cytosol)
   Genes: WP_073095424.1

11. O-acetyl-L-serine sulfhydrylase, EC 2.5.1.47
   O-Acetyl-L-serine + Thiosulfate → Acetate + S-Sulfo-L-cysteine  (cytosol)
   Genes: WP_073095425.1

12. S-sulfo-L-cysteine sulfite lyase
   2 Reduced glutathione + S-Sulfo-L-cysteine → L-Cysteine + Oxidized glutathione + H+ + Sulfite  (cytosol)

Subsystem: Cysteine Metabolism